Organism: Castanea mollissima
Source: PlantRegMap (part 1 of 2)

Genes with the motif in their promoter (2564):
augustus_masked-scaffold00021-abinit-gene-0.20 augustus_masked-scaffold00050-abinit-gene-0.10 augustus_masked-scaffold00067-abinit-gene-0.5 augustus_masked-scaffold00078-abinit-gene-0.16 augustus_masked-scaffold00085-abinit-gene-0.12 augustus_masked-scaffold00087-abinit-gene-1.6 augustus_masked-scaffold00087-abinit-gene-1.7 augustus_masked-scaffold00103-abinit-gene-1.11 augustus_masked-scaffold00111-abinit-gene-0.11 augustus_masked-scaffold00158-abinit-gene-1.2 augustus_masked-scaffold00193-abinit-gene-0.0 augustus_masked-scaffold00234-abinit-gene-0.0 augustus_masked-scaffold00256-abinit-gene-0.3 augustus_masked-scaffold00257-abinit-gene-0.3 augustus_masked-scaffold00274-abinit-gene-0.2 augustus_masked-scaffold00315-abinit-gene-1.9 augustus_masked-scaffold00338-abinit-gene-0.7 augustus_masked-scaffold00374-abinit-gene-0.5 augustus_masked-scaffold00406-abinit-gene-0.9 augustus_masked-scaffold00411-abinit-gene-1.0 augustus_masked-scaffold00412-abinit-gene-1.2 augustus_masked-scaffold00430-abinit-gene-0.4 augustus_masked-scaffold00456-abinit-gene-0.1 augustus_masked-scaffold00466-abinit-gene-0.9 augustus_masked-scaffold00489-abinit-gene-0.12
augustus_masked-scaffold00490-abinit-gene-0.3 augustus_masked-scaffold00562-abinit-gene-0.2 augustus_masked-scaffold00592-abinit-gene-0.2 augustus_masked-scaffold00604-abinit-gene-0.7 augustus_masked-scaffold00644-abinit-gene-0.15 augustus_masked-scaffold00656-abinit-gene-0.13 augustus_masked-scaffold00769-abinit-gene-0.8 augustus_masked-scaffold00824-abinit-gene-0.6 augustus_masked-scaffold00829-abinit-gene-0.7 augustus_masked-scaffold00834-abinit-gene-0.9 augustus_masked-scaffold00844-abinit-gene-0.2 augustus_masked-scaffold00856-abinit-gene-0.2 augustus_masked-scaffold00895-abinit-gene-0.7 augustus_masked-scaffold00974-abinit-gene-0.0 augustus_masked-scaffold01028-abinit-gene-0.18 augustus_masked-scaffold01106-abinit-gene-0.7 augustus_masked-scaffold01161-abinit-gene-0.0 augustus_masked-scaffold01165-abinit-gene-0.2 augustus_masked-scaffold01179-abinit-gene-0.18 augustus_masked-scaffold01179-abinit-gene-0.3 augustus_masked-scaffold01185-abinit-gene-0.12 augustus_masked-scaffold01193-abinit-gene-0.6 augustus_masked-scaffold01233-abinit-gene-0.6 augustus_masked-scaffold01251-abinit-gene-0.2 augustus_masked-scaffold01261-abinit-gene-0.9
augustus_masked-scaffold01288-abinit-gene-0.2 augustus_masked-scaffold01332-abinit-gene-0.10 augustus_masked-scaffold01332-abinit-gene-0.11 augustus_masked-scaffold01390-abinit-gene-0.5 augustus_masked-scaffold01513-abinit-gene-0.0 augustus_masked-scaffold01540-abinit-gene-0.4 augustus_masked-scaffold01551-abinit-gene-0.12 augustus_masked-scaffold01560-abinit-gene-0.6 augustus_masked-scaffold01569-abinit-gene-0.4 augustus_masked-scaffold01616-abinit-gene-0.4 augustus_masked-scaffold01817-abinit-gene-0.9 augustus_masked-scaffold01849-abinit-gene-0.2 augustus_masked-scaffold01880-abinit-gene-0.1 augustus_masked-scaffold01890-abinit-gene-0.12 augustus_masked-scaffold01892-abinit-gene-0.11 augustus_masked-scaffold01940-abinit-gene-0.3 augustus_masked-scaffold02074-abinit-gene-0.6 augustus_masked-scaffold02142-abinit-gene-0.2 augustus_masked-scaffold02242-abinit-gene-0.4 augustus_masked-scaffold02273-abinit-gene-0.7 augustus_masked-scaffold02278-abinit-gene-0.9 augustus_masked-scaffold02291-abinit-gene-0.2 augustus_masked-scaffold02298-abinit-gene-0.0 augustus_masked-scaffold02306-abinit-gene-0.7 augustus_masked-scaffold02350-abinit-gene-0.0
augustus_masked-scaffold02386-abinit-gene-0.5 augustus_masked-scaffold02391-abinit-gene-0.11 augustus_masked-scaffold02463-abinit-gene-0.5 augustus_masked-scaffold02529-abinit-gene-0.2 augustus_masked-scaffold02611-abinit-gene-0.5 augustus_masked-scaffold02643-abinit-gene-0.2 augustus_masked-scaffold02887-abinit-gene-0.6 augustus_masked-scaffold03049-abinit-gene-0.5 augustus_masked-scaffold03056-abinit-gene-0.2 augustus_masked-scaffold03083-abinit-gene-0.2 augustus_masked-scaffold03130-abinit-gene-0.1 augustus_masked-scaffold03196-abinit-gene-0.1 augustus_masked-scaffold03214-abinit-gene-0.7 augustus_masked-scaffold03229-abinit-gene-0.5 augustus_masked-scaffold03334-abinit-gene-0.4 augustus_masked-scaffold03361-abinit-gene-0.4 augustus_masked-scaffold03445-abinit-gene-0.8 augustus_masked-scaffold03454-abinit-gene-0.6 augustus_masked-scaffold03528-abinit-gene-0.3 augustus_masked-scaffold03613-abinit-gene-0.4 augustus_masked-scaffold03793-abinit-gene-0.0 augustus_masked-scaffold03821-abinit-gene-0.4 augustus_masked-scaffold03834-abinit-gene-0.0 augustus_masked-scaffold03970-abinit-gene-0.10 augustus_masked-scaffold04073-abinit-gene-0.3
augustus_masked-scaffold04095-abinit-gene-0.4 augustus_masked-scaffold04154-abinit-gene-0.0 augustus_masked-scaffold04277-abinit-gene-0.1 augustus_masked-scaffold04434-abinit-gene-0.7 augustus_masked-scaffold04613-abinit-gene-0.5 augustus_masked-scaffold05013-abinit-gene-0.1 augustus_masked-scaffold05029-abinit-gene-0.4 augustus_masked-scaffold05275-abinit-gene-0.1 augustus_masked-scaffold05381-abinit-gene-0.0 augustus_masked-scaffold05384-abinit-gene-0.0 augustus_masked-scaffold05466-abinit-gene-0.1 augustus_masked-scaffold05530-abinit-gene-0.5 augustus_masked-scaffold05865-abinit-gene-0.5 augustus_masked-scaffold06217-abinit-gene-0.0 augustus_masked-scaffold06225-abinit-gene-0.4 augustus_masked-scaffold06278-abinit-gene-0.4 augustus_masked-scaffold06416-abinit-gene-0.0 augustus_masked-scaffold06427-abinit-gene-0.6 augustus_masked-scaffold06494-abinit-gene-0.1 augustus_masked-scaffold06703-abinit-gene-0.4 augustus_masked-scaffold06810-abinit-gene-0.1 augustus_masked-scaffold07019-abinit-gene-0.0 augustus_masked-scaffold07033-abinit-gene-0.6 augustus_masked-scaffold07069-abinit-gene-0.1 augustus_masked-scaffold07069-abinit-gene-0.2
augustus_masked-scaffold07191-abinit-gene-0.1 augustus_masked-scaffold07212-abinit-gene-0.2 augustus_masked-scaffold07433-abinit-gene-0.1 augustus_masked-scaffold07482-abinit-gene-0.0 augustus_masked-scaffold07614-abinit-gene-0.5 augustus_masked-scaffold07643-abinit-gene-0.2 augustus_masked-scaffold07698-abinit-gene-0.0 augustus_masked-scaffold07712-abinit-gene-0.1 augustus_masked-scaffold07785-abinit-gene-0.7 augustus_masked-scaffold07798-abinit-gene-0.4 augustus_masked-scaffold07866-abinit-gene-0.0 augustus_masked-scaffold07987-abinit-gene-0.0 augustus_masked-scaffold08444-abinit-gene-0.2 augustus_masked-scaffold08538-abinit-gene-0.2 augustus_masked-scaffold08589-abinit-gene-0.1 augustus_masked-scaffold08668-abinit-gene-0.1 augustus_masked-scaffold09370-abinit-gene-0.3 augustus_masked-scaffold09384-abinit-gene-0.0 augustus_masked-scaffold09469-abinit-gene-0.1 augustus_masked-scaffold09477-abinit-gene-0.3 augustus_masked-scaffold09660-abinit-gene-0.0 augustus_masked-scaffold09830-abinit-gene-0.4 augustus_masked-scaffold10114-abinit-gene-0.1 augustus_masked-scaffold10123-abinit-gene-0.0 augustus_masked-scaffold10239-abinit-gene-0.2
augustus_masked-scaffold10247-abinit-gene-0.1 augustus_masked-scaffold10554-abinit-gene-0.7 augustus_masked-scaffold10835-abinit-gene-0.1 augustus_masked-scaffold11095-abinit-gene-0.1 augustus_masked-scaffold11451-abinit-gene-0.0 augustus_masked-scaffold11542-abinit-gene-0.2 augustus_masked-scaffold11573-abinit-gene-0.1 augustus_masked-scaffold11663-abinit-gene-0.1 augustus_masked-scaffold11891-abinit-gene-0.0 augustus_masked-scaffold11968-abinit-gene-0.0 augustus_masked-scaffold11986-abinit-gene-0.0 augustus_masked-scaffold12172-abinit-gene-0.0 augustus_masked-scaffold12192-abinit-gene-0.1 augustus_masked-scaffold12364-abinit-gene-0.4 augustus_masked-scaffold12514-abinit-gene-0.1 augustus_masked-scaffold12998-abinit-gene-0.3 augustus_masked-scaffold13101-abinit-gene-0.0 augustus_masked-scaffold13260-abinit-gene-0.1 augustus_masked-scaffold13352-abinit-gene-0.1 augustus_masked-scaffold13619-abinit-gene-0.0 augustus_masked-scaffold13824-abinit-gene-0.0 augustus_masked-scaffold14254-abinit-gene-0.2 augustus_masked-scaffold14460-abinit-gene-0.0 augustus_masked-scaffold14621-abinit-gene-0.2 augustus_masked-scaffold14749-abinit-gene-0.0
augustus_masked-scaffold15883-abinit-gene-0.3 augustus_masked-scaffold16418-abinit-gene-0.1 augustus_masked-scaffold16621-abinit-gene-0.0 augustus_masked-scaffold16671-abinit-gene-0.1 augustus_masked-scaffold16929-abinit-gene-0.0 augustus_masked-scaffold17174-abinit-gene-0.1 augustus_masked-scaffold17924-abinit-gene-0.1 augustus_masked-scaffold17945-abinit-gene-0.2 augustus_masked-scaffold18224-abinit-gene-0.0 augustus_masked-scaffold18476-abinit-gene-0.1 augustus_masked-scaffold18593-abinit-gene-0.0 augustus_masked-scaffold19223-abinit-gene-0.1 augustus_masked-scaffold19241-abinit-gene-0.1 augustus_masked-scaffold19369-abinit-gene-0.1 augustus_masked-scaffold19564-abinit-gene-0.0 augustus_masked-scaffold19752-abinit-gene-0.0 augustus_masked-scaffold20513-abinit-gene-0.2 augustus_masked-scaffold21107-abinit-gene-0.0 augustus_masked-scaffold21356-abinit-gene-0.0 augustus_masked-scaffold21727-abinit-gene-0.0 augustus_masked-scaffold22805-abinit-gene-0.1 augustus_masked-scaffold26238-abinit-gene-0.0 augustus_masked-scaffold27320-abinit-gene-0.0 augustus_masked-scaffold28698-abinit-gene-0.1 augustus_masked-scaffold30127-abinit-gene-0.0
augustus_masked-scaffold31275-abinit-gene-0.0 augustus_masked-scaffold32540-abinit-gene-0.0 augustus_masked-scaffold33406-abinit-gene-0.0 augustus_masked-scaffold34815-abinit-gene-0.0 augustus_masked-scaffold36036-abinit-gene-0.0 augustus_masked-scaffold36641-abinit-gene-0.0 augustus_masked-scaffold38124-abinit-gene-0.0 augustus_masked-scaffold39830-abinit-gene-0.0 g10023 g10066 g1016 g10182 g10202 g10224 g10225 g10250 g10390 g10419 g1050 g10532 g10580 g10593 g10625 g10634 g10640
g10650 g10730 g1078 g10804 g1082 g10858 g10993 g11011 g11017 g11024 g11064 g11067 g1109 g11091 g11092 g11111 g11167 g11188 g11210 g11217 g11218 g11233 g11234 g11340 g11348
g1145 g11534 g11573 g11616 g11626 g11747 g11824 g11853 g11856 g11885 g11887 g11914 g11959 g12014 g12025 g12035 g12040 g12131 g12141 g12380 g12389 g12487 g12495 g1252 g12536
g12543 g12546 g12547 g12556 g12582 g12671 g12682 g12699 g12716 g12767 g12872 g12884 g12953 g12954 g12967 g13051 g13107 g13122 g13124 g13135 g13226 g13353 g13357 g13421 g13436
g13460 g13527 g13587 g13588 g13605 g13607 g13683 g13702 g13713 g13741 g13760 g13890 g13893 g13950 g14007 g14021 g14037 g14041 g1406 g14095 g142 g14238 g14367 g14409 g1444
g14490 g14534 g14609 g14610 g14623 g14632 g14701 g14712 g14743 g14778 g14816 g14883 g14960 g14962 g15024 g15101 g15129 g15159 g15290 g15300 g15332 g15364 g15368 g15390 g15435
g15446 g15606 g15658 g15659 g15706 g15760 g15827 g15858 g15892 g15898 g15905 g15920 g15952 g15955 g15960 g15965 g15969 g16058 g16181 g16189 g16191 g16203 g16206 g16207 g16266
g16269 g16273 g16282 g16295 g16310 g1632 g16414 g16498 g16509 g16534 g16540 g1664 g16681 g16711 g16811 g16845 g16913 g17124 g17128 g17213 g17268 g17294 g17313 g17328 g17333
g17405 g17448 g17479 g17577 g17585 g1759 g17657 g17675 g17690 g17726 g17728 g17761 g17765 g17768 g17781 g17801 g17816 g17831 g179 g17904 g18027 g18040 g18164 g18169 g18171
g18211 g18265 g18269 g183 g18310 g18401 g18404 g18432 g18466 g18491 g18493 g18506 g18632 g18654 g1871 g18713 g18732 g18770 g18775 g18784 g18786 g18790 g1881 g18836 g1888
g1889 g18897 g18906 g18933 g19001 g19033 g19038 g19104 g19161 g19169 g19193 g19198 g19246 g19332 g19339 g19407 g195 g19556 g19559 g196 g19632 g19655 g1966 g19718 g19755
g19764 g19783 g19802 g20075 g20127 g20136 g20179 g20182 g20210 g20240 g20380 g2043 g2044 g2050 g2051 g20517 g20599 g20634 g20637 g2065 g20656 g20748 g20756 g20760 g20799
g20816 g20843 g20846 g20856 g2093 g2094 g20976 g20997 g21032 g21035 g21060 g21141 g21223 g2128 g21293 g2131 g2136 g21429 g21432 g21507 g21550 g21580 g21636 g21642 g21682
g21711 g21717 g21724 g21731 g21819 g21838 g21883 g21930 g21988 g22026 g22090 g22114 g22187 g22273 g22351 g22379 g22454 g22464 g22528 g22534 g22568 g22569 g2261 g22663 g22708
g22802 g22815 g2284 g22849 g22868 g22877 g22900 g2293 g22937 g22943 g2297 g22996 g23001 g23079 g23126 g2317 g2319 g23203 g23211 g23216 g23264 g23441 g23464 g23509 g2353
g23562 g23615 g23617 g2367 g23673 g23679 g2371 g23753 g2376 g23770 g23811 g23852 g23892 g23913 g23930 g23975 g23983 g23989 g24034 g24058 g24082 g24091 g24149 g24237 g24238
g24370 g24407 g24470 g24516 g24532 g24587 g24591 g24705 g24738 g24758 g24789 g24853 g24873 g24882 g24946 g25040 g25064 g25080 g2517 g2518 g25214 g25220 g2533 g25330 g25331
g25361 g25371 g25476 g25489 g25499 g25523 g25559 g25563 g25602 g25622 g25711 g25730 g25738 g25782 g25825 g25837 g25860 g25886 g26016 g26024 g26205 g26210 g26224 g26252 g26259
g263 g2632 g26377 g26578 g26605 g26607 g26608 g26612 g26634 g26689 g26701 g26711 g26727 g26772 g26828 g2685 g2686 g26918 g26952 g27013 g27035 g27039 g27053 g27065 g27068
g27085 g27090 g27100 g27101 g27136 g27204 g27269 g27281 g27282 g27297 g273 g27304 g27317 g27342 g2744 g27508 g2759 g27657 g2771 g27737 g27778 g27807 g27878 g27938 g28026
g28073 g28074 g28097 g28174 g28192 g28250 g28290 g28292 g28304 g28324 g28342 g28350 g28481 g285 g28556 g28557 g28569 g28582 g28596 g28680 g28742 g28750 g28841 g2889 g28912
g28985 g29032 g29069 g29159 g29336 g29381 g29406 g29422 g2943 g29521 g29529 g2957 g29583 g29632 g29633 g29641 g29687 g29688 g29720 g29726 g29748 g29770 g29846 g29859 g29874
g29916 g2994 g29984 g29993 g29998 g30055 g3008 g30084 g30092 g30189 g30230 g30278 g30282 g30307 g30388 g30427 g30435 g30444 g3053 g30565 g30566 g30582 g3061 g30695 g30724
g30776 g30777 g3079 g30839 g30853 g30887 g309 g30903 g30920 g30994 g31017 g31037 g31065 g3109 g311 g31146 g3119 g31192 g31256 g31291 g31356 g31364 g31378 g31390 g31472
g31580 g31603 g31635 g31726 g31831 g31895 g32019 g32028 g32040 g32053 g321 g32127 g32210 g32287 g32299 g32311 g32322 g32337 g32381 g32397 g32451 g32483 g32487 g32515 g32640
g32650 g32683 g32706 g32720 g32737 g32738 g32769 g32802 g32914 g32916 g33177 g33178 g33356 g3336 g33425 g33553 g3361 g33647 g33666 g33688 g33731 g33768 g33845 g33896 g33899
g33929 g33955 g33962 g33971 g34140 g3415 g34201 g34250 g34343 g34418 g34433 g34504 g34536 g34545 g34567 g34593 g34596 g34629 g34649 g34654 g34709 g34780 g34790 g34810 g34882
g34890 g34938 g35 g35046 g35055 g35057 g35119 g35157 g3516 g35160 g35187 g35256 g35512 g35535 g35538 g35548 g35624 g35704 g35719 g35755 g3576 g35763 g35824 g35830 g35844
g35845 g35895 g35896 g35904 g35942 g36029 g36113 g36266 g36419 g36446 g36494 g36609 g36627 g3669 g36765 g36837 g36853 g36913 g36917 g36934 g36937 g36951 g36994 g37022 g37072
g37082 g37105 g37211 g37382 g37384 g37400 g3742 g3743 g37435 g37487 g37609 g37683 g3770 g37759 g37766 g37877 g37885 g37942 g37981 g37991 g3800 g38129 g38154 g38180 g38208
g38254 g3827 g38325 g3837 g38370 g3843 g38437 g38445 g38446 g38510 g38519 g38572 g3861 g38645 g3866 g38664 g38683 g38687 g387 g38704 g38712 g38728 g38803 g38818 g38848
g38921 g3901 g39088 g3910 g39102 g39143 g3915 g39231 g39232 g39257 g39269 g39295 g3939 g39412 g39420 g39500 g39549 g39572 g39615 g39692 g39699 g39752 g39836 g39849 g39878
g39902 g39923 g39983 g39984 g40 g40055 g40120 g40170 g40218 g40256 g40299 g40308 g40326 g40386 g40453 g40456 g4052 g40535 g4055 g406 g40601 g40611 g40612 g40671 g40677
g40683 g40724 g40765 g40788 g40851 g40902 g40907 g40945 g40977 g41080 g4116 g4121 g41217 g41231 g4127 g41289 g41307 g41311 g41316 g41333 g41350 g41354 g41372 g41389 g41397
g41457 g41469 g41578 g41621 g41650 g41671 g41677 g41740 g41784 g41801 g41826 g41875 g41884 g41909 g41947 g41970 g42082 g42266 g42288 g42335 g42425 g42443 g42476 g425 g42503
g42520 g42546 g42560 g42566 g42578 g42606 g42631 g42632 g42648 g42788 g42925 g42937 g42970 g43110 g43131 g4316 g43191 g43193 g43207 g4323 g4325 g43278 g43282 g43297 g43303
g43352 g43420 g43424 g43442 g43472 g43496 g435 g43544 g4355 g43591 g43611 g43783 g43952 g43967 g44001 g44011 g44055 g44059 g44135 g44143 g44253 g44307 g44312 g44369 g44413
g44433 g44536 g44570 g446 g44621 g44752 g44802 g44803 g44922 g44953 g4500 g45002 g45074 g45110 g45139 g45179 g45215 g45255 g45283 g45321 g45322 g45340 g45408 g45453 g45454
g4546 g45515 g45563 g45581 g45590 g45594 g45597 g45617 g45650 g45656 g45812 g45822 g45835 g45958 g46035 g46037 g46053 g46112 g46120 g46171 g46176 g46205 g46275 g46313 g46317
g4633 g46363 g46442 g46504 g46705 g46834 g46861 g46916 g46921 g46953 g46967 g46996 g47054 g47107 g47121 g47123 g47150 g4718 g47357 g47381 g47394 g4743 g4746 g475 g47500
g47509 g47587 g47589 g47596 g47604 g47623 g47631 g47634 g47664 g47702 g4771 g47710 g47712 g47842 g47843 g47868 g47993 g48047 g48068 g48114 g4812 g48187 g48452 g48561 g48562
g48566 g4866 g48677 g48723 g48803 g48806 g48822 g48828 g4883 g48849 g48873 g48893 g48967 g48971 g49081 g49129 g492 g49202 g49224 g49258 g49386 g49427 g49439 g49480 g49586
g49602 g49635 g4964 g49695 g49729 g49739 g49789 g49805 g49871 g49885 g4995 g49951 g50007 g50018 g50032 g50158 g5016 g50251 g50307 g50347 g50398 g50402 g50553 g50574 g50641
g50652 g5066 g50674 g50684 g50770 g50773 g5086 g50861 g50907 g50935 g50956 g51056 g51085 g51086 g51097 g51139 g5114 g51298 g51307 g5133 g51378 g51443 g51481 g51622 g51720
g51728 g51772 g51808 g51853 g51860 g51861 g51888 g5195 g51952 g5198 g51982 g51995 g52082 g5215 g52153 g52172 g52227 g523 g52345 g52374 g52399 g52403 g52481 g52522 g52532
g52554 g52575 g52580 g52610 g52624 g52627 g5267 g5273 g52787 g52823 g52838 g52864 g5292 g52968 g52972 g52994 g53007 g53018 g53026 g53084 g53117 g53136 g53205 g53212 g53337
g53383 g53513 g53540 g53557 g53574 g53575 g53580 g53597 g53609 g53700 g53733 g53834 g53836 g53842 g53859 g53885 g53908 g53975 g54053 g54067 g54072 g54109 g54115 g54144 g54164
g54344 g54346 g54483 g54495 g54533 g54536 g54546 g54647 g54662 g54734 g54743 g54752 g54809 g54846 g54859 g54883 g54925 g54996 g55086 g55097 g55114 g55156 g55172 g5525 g55258
g55289 g55369 g55405 g55521 g55531 g55561 g5564 g55679 g55720 g55734 g55786 g55795 g55799 g55809 g55819 g55848 g55906 g55907 g55924 g55925 g55933 g56029 g56038 g56101 g56109
g56116 g5616 g56191 g56269 g56388 g56389 g56393 g56404 g56520 g56529 g56552 g56600 g56642 g56652 g56669 g56684 g56757 g56771 g56789 g56819 g56820 g56865 g56873 g5688 g56884
g56891 g57009 g5701 g57049 g57083 g5710 g57111 g57115 g57164 g57181 g57201 g57208 g57244 g57257 g57356 g57361 g57387 g57398 g57441 g57496 g5756 g57596 g57783 g57870 g5794
g57987 g57994 g58017 g58025 g58041 g58043 g58046 g58055 g58108 g58137 g5815 g58159 g58255 g58388 g58412 g58498 g58501 g58570 g58571 g58622 g58625 g58683 g58792 g58828 g5884
g58907 g58908 g58932 g58947 g59036 g5909 g5910 g59152 g59230 g59264 g59273 g59393 g59446 g5948 g59535 g59582 g59583 g59651 g59665 g59672 g59706 g59738 g59849 g59872 g59876
g59949 g59961 g59991 g60062 g60142 g60156 g60195 g60216 g60250 g60257 g60286 g60308 g60440 g60460 g60479 g6048 g60621 g60635 g60662 g608 g60882 g60891 g60911 g60941 g61039
g6113 g6114 g61175 g61205 g61206 g61216 g61251 g61276 g61279 g61287 g61300 g61320 g61322 g61339 g61345 g6140 g61404 g61433 g615 g6155 g61604 g61605 g61616 g6171 g61894
g61895 g61897 g61911 g61934 g6194 g61940 g61983 g61997 g62001 g62029 g62051 g62135 g62214 g62220 g62268 g62363 g6237 g62412 g62423 g62425 g62437 g62626 g6263 g62645 g62647
g62668 g62681 g62694 g62739 g62788 g62825 g62974 g63036 g63077 g63083 g63149 g63179 g63248 g63295 g63343 g63533 g63536 g63537 g63586 g63597 g63599 g63632 g63670 g63735 g63818
g63908 g63913 g63914 g63928 g63978 g64006 g64028 g64034 g64036 g64063 g64066 g64067 g64073 g64084 g64092 g64170 g64204 g64381 g64416 g64434 g64458 g64496 g64513 g64659 g64726
g64729 g64733 g64745 g64801 g64813 g64833 g64854 g64886 g64898 g64969 g6499 g65034 g65110 g6516 g65192 g65200 g65312 g65411 g65439 g65593 g65601 g6570 g65711 g65755 g6577
g65875 g65898 g66076 g66093 g66109 g66184 g6619 g66190 g66231 g66257 g66288 g66438 g66586 g66708 g66974 g66975 g66981 g67046 g67069 g67102 g67122 g6714 g67168 g67206 g67266
g67415 g67449 g67483 g6749 g67507 g67509 g67527 g67533 g67554 g67561 g67700 g67746 g67898 g67958 g67962 g67984 g67985 g68093 g6814 g68214 g68248 g6825 g68298 g68344 g68368
g68404 g68471 g6850 g6851 g68606 g68791 g68824 g68834 g68841 g6887 g68890 g68954 g68955 g68971 g68974 g69080 g69081 g69086 g69118 g6913 g69166 g69188 g69216 g69236 g69279
g69354 g69447 g69463 g69477 g69478 g69547 g69706 g69718 g69730 g69876 g69883 g6994 g6998 g7005 g70050 g7009 g70212 g70223 g70246 g70271 g703 g70384 g70386 g70394 g70438
g70452 g70485 g7054 g70635 g7067 g7068 g70729 g70756 g70790 g70899 g71066 g71106 g71162 g71191 g71203 g71254 g71288 g71291 g71293 g71361 g71438 g71445 g71450 g71469 g71534
g71541 g71558 g71610 g71626 g71641 g71642 g71718 g71742 g71821 g71841 g71957 g72110 g72136 g7214 g72175 g72179 g7222 g7230 g72323 g72359 g72526 g7279 g72955 g72959 g72974
g7303 g73030 g73125 g73246 g73307 g73311 g73312 g73346 g73398 g73416 g7342 g7345 g7350 g73728 g7374 g73814 g73815 g73849 g74026 g74092 g74183 g7421 g74278 g7431 g74338
g74352 g74353 g74354 g74435 g74483 g74495 g74500 g74586 g74625 g74675 g74684 g74685 g74757 g74776 g74902 g7494 g74954 g7500 g75114 g75115 g75192 g75346 g75358 g7548 g75483
g7549 g75496 g75554 g75632 g75653 g75708 g7577 g75777 g75802 g7582 g75881 g7594 g75964 g76148 g76205 g76258 g76270 g7636 g76476 g76500 g76619 g7688 g77110 g77135 g7714
g77158 g7737 g77398 g77610 g77625 g77796 g7781 g77820 g77930 g7814 g78305 g7882 g78824 g78851 g78925 g7911 g7914 g79305 g79342 g7941 g79536 g79902 g802 g8065 g8149
g8210 g8301 g8317 g8422 g8450 g8470 g8525 g8565 g8716 g8820 g8826 g884 g8857 g8863 g8872 g8878 g8879 g8983 g8997 g9012 g9066 g9099 g9123 g9140 g9204
g9244 g9288 g9305 g9329 g9331 g9418 g9448 g9480 g9665 g9752 g9801 g9805 g9842 g9970 g9975 g9988 maker-scaffold00015-augustus-gene-1.27 maker-scaffold00016-augustus-gene-1.26 maker-scaffold00016-augustus-gene-2.27 maker-scaffold00024-snap-gene-1.54 maker-scaffold00029-augustus-gene-0.31 maker-scaffold00038-augustus-gene-0.37 maker-scaffold00045-snap-gene-1.68 maker-scaffold00048-snap-gene-1.53 maker-scaffold00071-augustus-gene-0.16
maker-scaffold00076-augustus-gene-1.45 maker-scaffold00081-snap-gene-0.29 maker-scaffold00081-snap-gene-1.38 maker-scaffold00083-augustus-gene-1.35 maker-scaffold00084-augustus-gene-1.41 maker-scaffold00089-augustus-gene-1.40 maker-scaffold00090-snap-gene-1.51 maker-scaffold00094-snap-gene-0.33 maker-scaffold00098-snap-gene-1.30 maker-scaffold00102-snap-gene-0.15 maker-scaffold00130-augustus-gene-0.26 maker-scaffold00139-snap-gene-0.37 maker-scaffold00146-augustus-gene-0.41 maker-scaffold00159-snap-gene-0.38 maker-scaffold00182-augustus-gene-1.28 maker-scaffold00182-snap-gene-1.35 maker-scaffold00184-augustus-gene-0.32 maker-scaffold00188-augustus-gene-0.32 maker-scaffold00194-augustus-gene-0.38 maker-scaffold00202-augustus-gene-0.27 maker-scaffold00202-snap-gene-1.23 maker-scaffold00210-snap-gene-0.25 maker-scaffold00225-snap-gene-0.50 maker-scaffold00230-augustus-gene-0.32 maker-scaffold00249-snap-gene-1.20

Regulon: augustus_masked-scaffold03441-abinit-gene-0.0 targets
